A KEGG organism pathway
Organism: Ectopseudomonas oleovorans (Prokaryotes > Bacteria > other Gammaproteobacteria > Ectopseudomonas)
Derived from the reference map by orthology, which does not show that the pathway is active here.

Reactions:
* Toluene => Benzyl alcohol. Benzyl alcohol + 2 Oxidized ferredoxin + H2O <=> Toluene + Oxygen + 2 Reduced ferredoxin + 2 H+ (R02550, EC 1.14.15.26, 1.14.13.-). Catalysed by toluene monooxygenase electron transfer component: BN5_3604.
* Toluene => 3-Cresol. Toluene + Oxygen + NADPH + H+ <=> 3-Cresol + NADP+ + H2O (R03562, EC 1.14.13.-). Catalysed by toluene monooxygenase electron transfer component: BN5_3604.
* Toluene => 4-Cresol. Toluene + NADH + H+ + Oxygen <=> 4-Cresol + NAD+ + H2O (R05666, EC 1.14.13.236). Catalysed by toluene monooxygenase electron transfer component: BN5_3604.

This pathway is Toluene degradation - Ectopseudomonas oleovorans.
KEGG pathway ppse00623
Class: Metabolism > Xenobiotics biodegradation and metabolism
